Trehalose biosynthesis in Devosia aurantiaca

Class: Glycan biosynthesis. Proteins placed by automatic annotation (unreviewed entries).

Member: trehalose-phosphatase (EC 3.1.3.12). Genes: otsB (G5575_12020, A0A6M1SSD6)
  alpha,alpha-trehalose 6-phosphate + H2O = alpha,alpha-trehalose + phosphate [RHEA:23420]
Other members. Genes: G5575_05260 (A0A6M1SKX0), G5575_16380 (A0A6M1SPH1)
